7,8-dihydroneopterin triphosphate biosynthesis in Caloramator quimbayensis

Class: Cofactor biosynthesis. Proteins placed by automatic annotation (unreviewed entries).

Sub-pathway: 7,8-dihydroneopterin triphosphate from GTP
Step 1 of 1: GTP cyclohydrolase I (EC 3.5.4.16). Genes: folE2 (SAMN05443428_1423, A0A1T4YEU6)
  GTP + H2O = 7,8-dihydroneopterin 3'-triphosphate + formate + H(+) [RHEA:17473]
